Organism: Helianthus annuus
Source: MapMan bin assignment (PLAZA 5.0)

Genes assigned to this bin (1):
- HanXRQChr16g0532751

MapMan bin: Cellular respiration > oxidative phosphorylation > cytochrome c oxidase complex > accessory assembly components > component COX11
Identifier: 2.4.5.2.1
Parent bin: Cellular respiration > oxidative phosphorylation > cytochrome c oxidase complex > accessory assembly components
